16bestgem Desmarestia herbacea MALE: phospholipid remodeling (phosphatidylcholine, yeast)
Organism: Desmarestia herbacea
3 reactions and 30 genes.

- a phosphatidylcholine + a 1,2-diacyl-sn-glycerol => a triacyl-sn-glycerol + a 2-lysophosphatidylcholine in the cytosol. RXN-1641, encoded by (D_herbacea_M_contig18_4233_1 and D_herbacea_M_contig31_8402_1) or (D_herbacea_M_contig245_6589_1) or (D_herbacea_M_contig18_4233_1) or (D_herbacea_M_contig174_4010_1).
- 1,2-dipalmitoyl-sn-glycero-3-phosphocholine + H2O => 1-palmitoyl-sn-glycero-3-phosphocholine + palmitate + H+ in the cytosol. phospholipase A2, encoded by (D_herbacea_M_contig300_8200_1 and D_herbacea_M_contig229_6130_1) or (D_herbacea_M_contig211_5638_1) or (D_herbacea_M_contig57_12904_1) or (D_herbacea_M_contig513_12146_1) or (D_herbacea_M_contig229_6130_1) or (D_herbacea_M_contig167_3659_1) or (D_herbacea_M_contig468_11308_1) or (D_herbacea_M_contig97_16153_1) or (D_herbacea_M_contig2_4912_1) or (D_herbacea_M_contig536_12437_1) or (D_herbacea_M_contig300_8200_1) or (D_herbacea_M_contig22_5895_1) or (D_herbacea_M_contig537_12442_1 and D_herbacea_M_contig129_1846_1 and D_herbacea_M_contig129_1847_1) or (D_herbacea_M_contig97_16154_1).
- palmitoyl-CoA + 1-palmitoyl-sn-glycero-3-phosphocholine <=> 1,2-dipalmitoyl-sn-glycero-3-phosphocholine + CoA in the cytosol. RXN-15066, encoded by (D_herbacea_M_contig73_14463_1) or (D_herbacea_M_contig41_10458_1) or (D_herbacea_M_contig288_7792_1) or (D_herbacea_M_contig303_8235_1) or (D_herbacea_M_contig5_11843_1 and D_herbacea_M_contig5_11845_1) or (D_herbacea_M_contig4_10211_1) or (D_herbacea_M_contig99_16247_1) or (D_herbacea_M_contig66_13833_1) or (D_herbacea_M_contig423_10673_1 and D_herbacea_M_contig423_10672_1).

Genes: D_herbacea_M_contig300_8200_1, D_herbacea_M_contig229_6130_1, D_herbacea_M_contig211_5638_1, D_herbacea_M_contig57_12904_1, D_herbacea_M_contig513_12146_1, D_herbacea_M_contig167_3659_1, D_herbacea_M_contig468_11308_1, D_herbacea_M_contig97_16153_1, D_herbacea_M_contig2_4912_1, D_herbacea_M_contig536_12437_1, D_herbacea_M_contig22_5895_1, D_herbacea_M_contig537_12442_1, D_herbacea_M_contig129_1846_1, D_herbacea_M_contig129_1847_1, D_herbacea_M_contig97_16154_1, D_herbacea_M_contig73_14463_1, D_herbacea_M_contig41_10458_1, D_herbacea_M_contig288_7792_1, D_herbacea_M_contig303_8235_1, D_herbacea_M_contig5_11843_1, D_herbacea_M_contig5_11845_1, D_herbacea_M_contig4_10211_1, D_herbacea_M_contig99_16247_1, D_herbacea_M_contig66_13833_1, D_herbacea_M_contig423_10673_1, D_herbacea_M_contig423_10672_1, D_herbacea_M_contig18_4233_1, D_herbacea_M_contig31_8402_1, D_herbacea_M_contig245_6589_1, D_herbacea_M_contig174_4010_1